A KEGG organism pathway
Organism: Colwellia psychrerythraea (Prokaryotes > Bacteria > other Gammaproteobacteria > Colwellia)
Derived from the reference map by orthology, which does not show that the pathway is active here.

Reactions
* 5-Carboxy-2-pentenoyl-CoA => (3S)-3-Hydroxyadipyl-CoA. 5-Carboxy-2-pentenoyl-CoA + H2O <=> (3S)-3-Hydroxyadipyl-CoA (R06942, EC 4.2.1.17). Catalysed by 3-hydroxyacyl-CoA dehydrogenase / enoyl-CoA hydratase / 3-hydroxybutyryl-CoA epimerase: fadJ (CPS_3156); 3-hydroxyacyl-CoA dehydrogenase / enoyl-CoA hydratase / 3-hydroxybutyryl-CoA epimerase / enoyl-CoA isomerase: fadB (CPS_0393).
* (3S)-3-Hydroxyadipyl-CoA => 3-Oxoadipyl-CoA. (3S)-3-Hydroxyadipyl-CoA + NAD+ <=> 3-Oxoadipyl-CoA + NADH + H+ (R06941, EC 1.1.1.35). Catalysed by 3-hydroxyacyl-CoA dehydrogenase / enoyl-CoA hydratase / 3-hydroxybutyryl-CoA epimerase: fadJ; 3-hydroxyacyl-CoA dehydrogenase / enoyl-CoA hydratase / 3-hydroxybutyryl-CoA epimerase / enoyl-CoA isomerase: fadB.

Name of this pathway: Caprolactam degradation - Colwellia psychrerythraea
KEGG pathway cps00930
Class: Metabolism > Xenobiotics biodegradation and metabolism
